Pyrimidine metabolism in unclassified Clostridiales 2 (metagenomic species pangenome msp_1004)
Subsystem of Gut microbiome atlas model msp_1004, a genome-scale metabolic model of unclassified Clostridiales 2 (metagenomic species pangenome msp_1004). It holds 31 reactions.
The model file names no subsystems; reactions are grouped by the subsystem or pathway that their identifiers have in BiGG, VMH, KEGG or MetaCyc, so a group may be only a fragment of its pathway.

1. Cytidine-5'-monophosphate phosphohydrolase, EC 3.1.3.5, 3.1.3.5
   H2O + CMP -> Phosphate + H+ + Cytidine  (cytosol)

2. ATP:cytidine 5'-phosphotransferase, EC 2.7.1.48
   ATP + Cytidine -> ADP + CMP  (cytosol)

3. UTP:cytidine 5'-phosphotransferase, EC 2.7.1.48
   UTP + Cytidine -> UDP + CMP  (cytosol)

4. GTP:cytidine 5'-phosphotransferase, EC 2.7.1.48
   GTP + Cytidine -> GDP + CMP  (cytosol)

5. ITP:cytidine 5'-phosphotransferase, EC 2.7.1.48
   ITP + Cytidine -> CMP + IDP  (cytosol)

6. dGTP:cytidine 5'-phosphotransferase, EC 2.7.1.48
   dGTP + Cytidine -> CMP + dGDP  (cytosol)

7. Cytidine:orthophosphate alpha-D-ribosyltransferase, EC 2.4.2.2
   Phosphate + H+ + Cytidine <-> Cytosine + Ribose 1-phosphate  (cytosol)

8. Uridine:orthophosphate ribosyltransferase, EC 2.4.2.2, 2.4.2.3
   Phosphate + H+ + Uridine <-> Uracil + Ribose 1-phosphate  (cytosol)

9. UMP:pyrophosphate phosphoribosyltransferase, EC 2.4.2.9
   Uracil + PRPP -> PPi + UMP  (cytosol)

10. ATP:nucleoside-phosphate phosphotransferase, EC 2.7.4.4, 2.7.4.14, 2.7.4.22, 2.7.4.-
   ATP + UMP <-> ADP + UDP  (cytosol)

11. Uridine 5'-monophosphate phosphohydrolase, EC 3.1.3.5, 3.1.3.5
   H2O + UMP -> Phosphate + H+ + Uridine  (cytosol)

12. ATP:uridine 5'-phosphotransferase, EC 2.7.1.48
   ATP + Uridine -> ADP + UMP  (cytosol)

13. UTP:uridine 5'-phosphotransferase, EC 2.7.1.48
   UTP + Uridine -> UDP + UMP  (cytosol)

14. GTP:uridine 5'-phosphotransferase, EC 2.7.1.48
   GTP + Uridine -> GDP + UMP  (cytosol)

15. ITP:uridine 5'-phosphotransferase, EC 2.7.1.48
   ITP + Uridine -> IDP + UMP  (cytosol)

16. dGTP:uridine 5'-phosphotransferase, EC 2.7.1.48
   dGTP + Uridine -> UMP + dGDP  (cytosol)

17. dUTP:uridine 5'-phosphotransferase, EC 2.7.1.48
   Uridine + dUTP -> UMP + dUDP  (cytosol)

18. deoxyuridine:orthophosphate 2-deoxy-D-ribosyltransferase, EC 2.4.2.1, 2.4.2.4, 2.4.2.23, 2.4.2.2
   Phosphate + H+ + Deoxyuridine <-> Uracil + deoxyribose-1-phosphate  (cytosol)

19. Thymidine:orthophosphate deoxyribosyltransferase, EC 2.4.2.4
   Phosphate + H+ + Thymidine <-> Thymine + deoxyribose-1-phosphate  (cytosol)

20. dUTP:cytidine 5'-phosphotransferase, EC 2.7.1.48
   dUTP + Cytidine -> CMP + dUDP  (cytosol)

21. ATP:CMP phosphotransferase, EC 2.7.4.14
   ATP + CMP <-> ADP + CDP  (cytosol)

22. UTP:ammonia ligase(ADP-forming), EC 6.3.4.2
   ATP + NH3 + UTP <-> ADP + Phosphate + CTP + 2 H+  (cytosol)

23. UTP:ammonia ligase(ADP-forming), EC 6.3.4.2
   H2O + ATP + L-Glutamine + UTP -> ADP + Phosphate + L-Glutamate + CTP + 2 H+  (cytosol)

24. Orotidine-5'-phosphate:pyrophosphate phosphoribosyltransferase, EC 2.4.2.10
   PRPP + Orotate -> PPi + Orotidylic acid  (cytosol)

25. (S)-Dihydroorotate amidohydrolase, EC 3.5.2.3
   H2O + S-Dihydroorotate <-> H+ + N-Carbamoyl-L-aspartate  (cytosol)

26. ATP:dTMP phosphotransferase, EC 2.7.4.12, 2.7.4.9
   ATP + dTMP <-> ADP + dTDP  (cytosol)

27. Ribonucleotide reductase: UTP, EC 1.17.4.2
   UTP + trdrd -> H2O + dUTP + trdox  (cytosol)

28. dUTP nucleotidohydrolase, EC 3.6.1.19, 3.6.1.23
   H2O + dUTP -> PPi + dUMP  (cytosol)

29. 5'-nucleotidase (dUMP), EC 3.1.3.5, 3.1.3.5
   H2O + dUMP -> Phosphate + H+ + Deoxyuridine  (cytosol)

30. ATP:deoxyuridine 5'-phosphotransferase, EC 2.7.1.21
   ATP + Deoxyuridine -> ADP + dUMP  (cytosol)

31. TRDR, EC 1.6.4.5, 1.8.1.9
   NADP + trdrd -> NADPH + H+ + trdox  (cytosol)